# Pyruvate metabolism - Burkholderia dolosa
KEGG pathway bdl00620
Organism: Burkholderia dolosa (Prokaryotes > Bacteria > Betaproteobacteria > Burkholderia)
The steps and any description are KEGG's general ones. This genome's genes are matched to them by orthology.
Class: Metabolism > Carbohydrate metabolism

## Pyruvate oxidation, pyruvate => acetyl-CoA (module M00307, complete in this genome)
1. Pyruvate + Thiamin diphosphate => 2-(alpha-Hydroxyethyl)thiamine diphosphate. Pyruvate + Thiamin diphosphate <=> 2-(alpha-Hydroxyethyl)thiamine diphosphate + CO2 (R00014, EC 1.2.4.1). Catalysed by pyruvate dehydrogenase E1 component: aceE (AK34_970).
2. 2-(alpha-Hydroxyethyl)thiamine diphosphate + Enzyme N6-(lipoyl)lysine <=> [Dihydrolipoyllysine-residue acetyltransferase] S-acetyldihydrolipoyllysine + Thiamin diphosphate (R03270, EC 1.2.4.1). Catalysed by pyruvate dehydrogenase E1 component: aceE.
3. [Dihydrolipoyllysine-residue acetyltransferase] S-acetyldihydrolipoyllysine <=> Acetyl-CoA + Enzyme N6-(dihydrolipoyl)lysine. Acetyl-CoA + Enzyme N6-(dihydrolipoyl)lysine <=> CoA + [Dihydrolipoyllysine-residue acetyltransferase] S-acetyldihydrolipoyllysine (R02569, EC 2.3.1.12). Catalysed by pyruvate dehydrogenase E2 component (dihydrolipoyllysine-residue acetyltransferase): AK34_1287, aceF (AK34_971).
* Alternative to steps 1-3: Pyruvate => Acetyl-CoA. Pyruvate + CoA + NAD+ <=> Acetyl-CoA + CO2 + NADH + H+ (R00209, EC 1.2.1.104). Catalysed by pyruvate dehydrogenase E1 component: aceE; dihydrolipoyl dehydrogenase: lpdA (AK34_1660), lpdA (AK34_972); pyruvate dehydrogenase E2 component (dihydrolipoyllysine-residue acetyltransferase): AK34_1287, aceF.
4. Enzyme N6-(dihydrolipoyl)lysine <=> Enzyme N6-(lipoyl)lysine. Enzyme N6-(dihydrolipoyl)lysine + NAD+ <=> Enzyme N6-(lipoyl)lysine + NADH + H+ (R07618, EC 1.8.1.4). Catalysed by dihydrolipoyl dehydrogenase: lpdA.

## Phosphate acetyltransferase-acetate kinase pathway, acetyl-CoA => acetate (module M00579, complete in this genome)
1. Acetyl-CoA <=> Acetyl phosphate. Acetyl-CoA + Orthophosphate <=> CoA + Acetyl phosphate (R00230, EC 2.3.1.8). Catalysed by phosphate acetyltransferase: AK34_5115.
2. Acetyl phosphate <=> Acetate. ATP + Acetate <=> ADP + Acetyl phosphate (R00315, EC 2.7.2.1). Catalysed by acetate kinase: ackA (AK34_5120).

## CAM (Crassulacean acid metabolism), dark (module M00168, complete in this genome)
1. Phosphoenolpyruvate + CO2 => Oxaloacetate. Orthophosphate + Oxaloacetate <=> H2O + Phosphoenolpyruvate + CO2 (R00345, EC 4.1.1.31). Catalysed by phosphoenolpyruvate carboxylase: AK34_659.
2. Oxaloacetate <=> (S)-Malate. (S)-Malate + NAD+ <=> Oxaloacetate + NADH + H+ (R00342, EC 1.1.1.37). Catalysed by malate dehydrogenase: mdh (AK34_4490).

## Further reactions
* (S)-Malate <=> Pyruvate + CO2. (S)-Malate + NADP+ <=> Pyruvate + CO2 + NADPH + H+ (R00216, EC 1.1.1.40). Catalysed by malate dehydrogenase (oxaloacetate-decarboxylating)(NADP+): AK34_2514, AK34_2837.
* Pyruvate <=> Phosphoenolpyruvate. ATP + Pyruvate + H2O <=> AMP + Phosphoenolpyruvate + Orthophosphate (R00199, EC 2.7.9.2). Catalysed by pyruvate, water dikinase: ppsA (AK34_1104).
* Phosphoenolpyruvate => Pyruvate. ATP + Pyruvate <=> ADP + Phosphoenolpyruvate (R00200, EC 2.7.1.40). Catalysed by pyruvate kinase: pyk (AK34_463).
* Acetyl phosphate => Acetate. Acetyl phosphate + H2O <=> Acetate + Orthophosphate (R00317, EC 3.6.1.7). Catalysed by acylphosphatase: AK34_3169.
* Acetate <=> Acetyl adenylate. ATP + Acetate <=> Diphosphate + Acetyl adenylate (R00316, EC 6.2.1.1). Catalysed by acetyl-CoA synthetase: AK34_1850, AK34_3563, AK34_5313, acs (AK34_5434), acs (AK34_925).
* Acetyl adenylate <=> Acetyl-CoA. Acetyl adenylate + CoA <=> AMP + Acetyl-CoA (R00236, EC 6.2.1.1). Catalysed by acetyl-CoA synthetase: AK34_1850, AK34_3563, AK34_5313, acs.
* Acetyl-CoA => Acetoacetyl-CoA. 2 Acetyl-CoA <=> CoA + Acetoacetyl-CoA (R00238, EC 2.3.1.9). Catalysed by acetyl-CoA C-acetyltransferase: AK34_1335, AK34_333, AK34_5292, AK34_5311.
* Acetyl-CoA => (S)-Malate. (S)-Malate + CoA <=> Acetyl-CoA + H2O + Glyoxylate (R00472, EC 2.3.3.9). Catalysed by malate synthase: aceB (AK34_1055), glcB (AK34_4985).
* Pyruvate => Acetate. Pyruvate + Ubiquinone + H2O <=> Acetate + Ubiquinol + CO2 (R03145, EC 1.2.5.1). Catalysed by pyruvate dehydrogenase (quinone): AK34_4914, AK34_5704.
* Acetate <=> Acetyl-CoA. Succinyl-CoA + Acetate <=> Acetyl-CoA + Succinate (R10343, EC 2.8.3.18). Catalysed by succinyl-CoA:acetate CoA-transferase: AK34_4225.
* Acetyl-CoA => Malonyl-CoA. ATP + Acetyl-CoA + HCO3- <=> ADP + Orthophosphate + Malonyl-CoA (R00742, EC 6.4.1.2). Catalysed by acetyl-CoA carboxylase, biotin carboxylase subunit: accC (AK34_2540); acetyl-CoA carboxylase carboxyl transferase subunit alpha: accA (AK34_1028); acetyl-CoA carboxylase carboxyl transferase subunit beta: accD (AK34_4467); acetyl-CoA carboxylase biotin carboxyl carrier protein: accB (AK34_2539).
* Acetyl-CoA => alpha-Isopropylmalate. alpha-Isopropylmalate + CoA <=> Acetyl-CoA + 3-Methyl-2-oxobutanoic acid + H2O (R01213, EC 2.3.3.13). Catalysed by 2-isopropylmalate synthase: leuA (AK34_291), leuA (AK34_850).
* (R)-Lactate => Pyruvate. (R)-Lactate + 2 Ferricytochrome c <=> Pyruvate + 2 Ferrocytochrome c + 2 H+ (R00197, EC 1.1.2.4). Catalysed by D-lactate dehydrogenase (cytochrome): AK34_2415.
* (R)-Lactate <=> Pyruvate. (R)-Lactate + NAD+ <=> Pyruvate + NADH + H+ (R00704, EC 1.1.1.28). Catalysed by D-lactate dehydrogenase: AK34_2347.
* Phosphoenolpyruvate => Pyruvate. Nucleoside triphosphate + Pyruvate <=> NDP + Phosphoenolpyruvate (R02320, EC 2.7.1.40). Catalysed by pyruvate kinase: pyk.
* Oxaloacetate <=> Phosphoenolpyruvate. GTP + Oxaloacetate <=> GDP + Phosphoenolpyruvate + CO2 (R00431, EC 4.1.1.32). Catalysed by phosphoenolpyruvate carboxykinase (GTP): AK34_3935.
* Oxaloacetate <=> Phosphoenolpyruvate. ITP + Oxaloacetate <=> IDP + Phosphoenolpyruvate + CO2 (R00726, EC 4.1.1.32). Catalysed by phosphoenolpyruvate carboxykinase (GTP): AK34_3935.
* (S)-Malate <=> Fumarate. (S)-Malate <=> Fumarate + H2O (R01082, EC 4.2.1.2). Catalysed by fumarate hydratase, class I: AK34_922; fumarate hydratase, class II: fumC (AK34_2085).
* Ethanol <=> Acetaldehyde. Ethanol + NADP+ <=> Acetaldehyde + NADPH + H+ (R00746, EC 1.1.1.2). Catalysed by alcohol dehydrogenase (NADP+): AK34_3144.
* Acetaldehyde <=> Acetate. Acetaldehyde + NAD+ + H2O <=> Acetate + NADH + H+ (R00710, EC 1.2.1.3). Catalysed by aldehyde dehydrogenase (NAD+): AK34_4380, AK34_5724, AK34_666.
* Acetaldehyde <=> Acetate. Acetaldehyde + NADP+ + H2O <=> Acetate + NADPH + H+ (R00711, EC 1.2.1.-). Catalysed by aldehyde dehydrogenase: acoD (AK34_2952).
* Ethanol <=> Acetaldehyde. Ethanol + NAD+ <=> Acetaldehyde + NADH + H+ (R00754, EC 1.1.1.1). Catalysed by S-(hydroxymethyl)glutathione dehydrogenase / alcohol dehydrogenase: AK34_485; alcohol dehydrogenase, propanol-preferring: AK34_1822, AK34_5128.
* (R)-S-Lactoylglutathione => (R)-Lactate. (R)-S-Lactoylglutathione + H2O <=> Glutathione + (R)-Lactate (R01736, EC 3.1.2.6). Catalysed by hydroxyacylglutathione hydrolase: gloB (AK34_1881), AK34_2868.
* (R)-Lactaldehyde <=> Methylglyoxal. (R)-Lactaldehyde + NAD+ <=> Methylglyoxal + NADH + H+ (R02527, EC 1.1.1.79). Catalysed by glyoxylate/hydroxypyruvate reductase: AK34_149, AK34_5742.
* (R)-S-Lactoylglutathione <=> Methylglyoxal. (R)-S-Lactoylglutathione <=> Glutathione + Methylglyoxal (R02530, EC 4.4.1.5). Catalysed by lactoylglutathione lyase: gloA (AK34_383).
* Ethanol <=> Acetaldehyde. Ethanol + 2 Ferricytochrome c <=> 2 Ferrocytochrome c + Acetaldehyde + 2 H+ (R05198, EC 1.1.2.8). Catalysed by alcohol dehydrogenase (cytochrome c): AK34_5438.

## Other genes on the map
* ghrB (AK34_1379): glyoxylate/hydroxypyruvate reductase B [K00090; EC 1.1.1.79, 1.1.1.81, 1.1.1.215]
* AK34_2070: D-isomer specific 2-hydroxyacid dehydrogenase, NAD binding domain protein [K00090; EC 1.1.1.79, 1.1.1.81, 1.1.1.215]

## Modules complete in this genome
* Phosphate acetyltransferase-acetate kinase pathway, acetyl-CoA => acetate (M00579)
* CAM (Crassulacean acid metabolism), dark (M00168)
* Pyruvate oxidation, pyruvate => acetyl-CoA (M00307)
